Cysteine and methionine metabolism - Thermophilibacter immobilis
KEGG pathway tio00270
Organism: Thermophilibacter immobilis (Prokaryotes > Bacteria > Actinomycetota > Thermophilibacter)
Projected from a reference pathway through KEGG orthologs, so not all of it need apply to this organism.
Only part of this genome's gene assignments is listed here.
Class: Metabolism > Amino acid metabolism

## Cysteine biosynthesis, serine => cysteine (module M00021, complete in this genome)
1) L-Serine <=> O-Acetyl-L-serine. L-Serine + Acetyl-CoA <=> O-Acetyl-L-serine + CoA (R00586, EC 2.3.1.30). Catalysed by serine O-acetyltransferase: cysE (INP52_08125).
2) O-Acetyl-L-serine + Hydrogen sulfide => L-Cysteine. O-Acetyl-L-serine + Hydrogen sulfide <=> L-Cysteine + Acetate (R00897, EC 2.5.1.47). Catalysed by cysteine synthase: cysK (INP52_08120).

## Methionine biosynthesis, aspartate => homoserine => methionine (module M00017, partly present)
1) L-Aspartate => 4-Phospho-L-aspartate. ATP + L-Aspartate <=> ADP + 4-Phospho-L-aspartate (R00480, EC 2.7.2.4). Catalysed by aspartate kinase: INP52_05990.
2) 4-Phospho-L-aspartate => L-Aspartate 4-semialdehyde. L-Aspartate 4-semialdehyde + Orthophosphate + NADP+ <=> 4-Phospho-L-aspartate + NADPH + H+ (R02291, EC 1.2.1.11). Catalysed by aspartate-semialdehyde dehydrogenase: INP52_05985.
3) L-Aspartate 4-semialdehyde <=> L-Homoserine. L-Homoserine + NAD+ <=> L-Aspartate 4-semialdehyde + NADH + H+ (R01773, EC 1.1.1.3). Catalysed by homoserine dehydrogenase: INP52_05995. Alternatively: L-Homoserine + NADP+ <=> L-Aspartate 4-semialdehyde + NADPH + H+ (R01775, EC 1.1.1.3). Catalysed by homoserine dehydrogenase: INP52_05995.
4) L-Homoserine <=> O-Succinyl-L-homoserine. Succinyl-CoA + L-Homoserine <=> CoA + O-Succinyl-L-homoserine (R01777, EC 2.3.1.46). Catalysed by homoserine O-succinyltransferase/O-acetyltransferase: INP52_00375.
5) O-Succinyl-L-homoserine => L-Cystathionine. O-Succinyl-L-homoserine + L-Cysteine <=> L-Cystathionine + Succinate (R03260, EC 2.5.1.48). Catalysed by cystathionine gamma-synthase: INP52_05810.
6) From the product of step 3: L-Homoserine => O-Phospho-L-homoserine. ATP + L-Homoserine <=> ADP + O-Phospho-L-homoserine (R01771, EC 2.7.1.39). Catalysed by homoserine kinase: thrB (INP52_06005).
7) O-Phospho-L-homoserine => L-Cystathionine. Reaction R13363.
8) L-Cystathionine => L-Homocysteine. L-Cystathionine + H2O <=> L-Homocysteine + Ammonia + Pyruvate (R01286, EC 4.4.1.13). Catalysed by cysteine-S-conjugate beta-lyase: INP52_01215, INP52_07870.
9) L-Homocysteine => L-Methionine. Reaction R00946 or R04405.

## Cysteine biosynthesis, methionine => cysteine (module M00609, partly present)
1) L-Methionine => S-Adenosyl-L-methionine. Orthophosphate + Diphosphate + S-Adenosyl-L-methionine <=> ATP + L-Methionine + H2O (R00177, EC 2.5.1.6). Catalysed by S-adenosylmethionine synthetase: INP52_06395.
2) S-Adenosyl-L-methionine => S-Adenosyl-L-homocysteine. Reaction R10404.
3) S-Adenosyl-L-homocysteine => S-Ribosyl-L-homocysteine. S-Adenosyl-L-homocysteine + H2O <=> S-Ribosyl-L-homocysteine + Adenine (R00194, EC 3.2.2.9). Catalysed by adenosylhomocysteine nucleosidase: INP52_07790.
4) S-Ribosyl-L-homocysteine => L-Homocysteine. S-Ribosyl-L-homocysteine <=> (S)-4,5-Dihydroxypentane-2,3-dione + L-Homocysteine (R01291, EC 4.4.1.21). Catalysed by S-ribosylhomocysteine lyase: INP52_07795.
5) L-Homocysteine => L-Cystathionine. Reaction R10305.
6) L-Cystathionine <=> L-Cysteine. Reaction R01001.

## Further reactions
  5'-Methylthioadenosine => 5-Methylthio-D-ribose. 5'-Methylthioadenosine + H2O <=> Adenine + 5-Methylthio-D-ribose (R01401, EC 3.2.2.9). Catalysed by adenosylhomocysteine nucleosidase: INP52_07790.
  5'-Methylthioadenosine => S-Methyl-5-thio-D-ribose 1-phosphate. 5'-Methylthioadenosine + Orthophosphate <=> Adenine + S-Methyl-5-thio-D-ribose 1-phosphate (R01402, EC 2.4.2.28). Catalysed by purine-nucleoside/S-methyl-5'-thioadenosine phosphorylase / adenosine deaminase: INP52_06495.
  S-Adenosyl-L-methionine => S-Adenosyl-L-homocysteine. S-Adenosyl-L-methionine + DNA cytosine <=> S-Adenosyl-L-homocysteine + 5-Methylcytosine in DNA (R04858, EC 2.1.1.37). Catalysed by DNA (cytosine-5)-methyltransferase 1: INP52_00515, dcm (INP52_08315).
  Methanethiol => L-Methionine. O-Acetyl-L-homoserine + Methanethiol <=> L-Methionine + Acetate (R00651, EC 2.5.1.49). Catalysed by O-acetylhomoserine (thiol)-lyase: INP52_02680, INP52_09335.
  L-Homoserine => O-Acetyl-L-homoserine. Acetyl-CoA + L-Homoserine <=> CoA + O-Acetyl-L-homoserine (R01776, EC 2.3.1.31). Catalysed by homoserine O-succinyltransferase/O-acetyltransferase: INP52_00375.
  O-Acetyl-L-homoserine => L-Homocysteine. O-Acetyl-L-homoserine + Hydrogen sulfide <=> L-Homocysteine + Acetate (R01287, EC 2.5.1.49). Catalysed by O-acetylhomoserine (thiol)-lyase: INP52_02680, INP52_09335.
  O-Acetyl-L-homoserine => L-Homocysteine. O-Acetyl-L-homoserine + Thiosulfate + Thioredoxin + H+ <=> L-Homocysteine + Sulfite + Thioredoxin disulfide + Acetate (R02026). Catalysed by cystathionine gamma-synthase: INP52_05810; O-acetylhomoserine (thiol)-lyase: INP52_02680, INP52_09335.
  O-Acetyl-L-homoserine => L-Cystathionine. O-Acetyl-L-homoserine + L-Cysteine <=> L-Cystathionine + Acetate (R03217, EC 2.5.1.48). Catalysed by cystathionine gamma-synthase: INP52_05810.
  O-Succinyl-L-homoserine => 2-Oxobutanoate. O-Succinyl-L-homoserine + H2O <=> 2-Oxobutanoate + Succinate + Ammonia (R00999, EC 2.5.1.48). Catalysed by cystathionine gamma-synthase: INP52_05810.
  2-Oxobutanoate <=> (S)-2-Aminobutanoate. (S)-2-Aminobutanoate + 2-Oxoglutarate <=> 2-Oxobutanoate + L-Glutamate (R10991, EC 2.6.1.42). Catalysed by branched-chain amino acid aminotransferase: INP52_02540.
  O-Succinyl-L-homoserine => L-Homocysteine. O-Succinyl-L-homoserine + Hydrogen sulfide <=> L-Homocysteine + Succinate (R01288, EC 2.5.1.48). Catalysed by cystathionine gamma-synthase: INP52_05810.
  L-Cysteine <=> Pyruvate. L-Cysteine + H2O <=> Hydrogen sulfide + Pyruvate + Ammonia (R00782, EC 4.4.1.13). Catalysed by cysteine-S-conjugate beta-lyase: INP52_01215, INP52_07870.
  3-Sulfino-L-alanine => 3-Sulfinylpyruvate. 3-Sulfino-L-alanine + 2-Oxoglutarate <=> 3-Sulfinylpyruvate + L-Glutamate (R02619, EC 2.6.1.1). Catalysed by aspartate aminotransferase: INP52_00545.
  Mercaptopyruvate => 3-Mercaptolactate. 3-Mercaptolactate + NAD+ <=> Mercaptopyruvate + NADH + H+ (R03104, EC 1.1.1.27). Catalysed by L-lactate dehydrogenase: INP52_00230.
  L-Cysteine <=> Mercaptopyruvate. L-Cysteine + 2-Oxoglutarate <=> Mercaptopyruvate + Glutamate (R00896, EC 2.6.1.1). Catalysed by aspartate aminotransferase: INP52_00545.
  L-Cysteate <=> 3-Sulfopyruvate. L-Cysteate + 2-Oxoglutarate <=> 3-Sulfopyruvate + L-Glutamate (R02433, EC 2.6.1.1). Catalysed by aspartate aminotransferase: INP52_00545.
  L-Cystine => Thiocysteine. L-Cystine + H2O <=> Pyruvate + Ammonia + Thiocysteine (R02408, EC 4.4.1.13). Catalysed by cysteine-S-conjugate beta-lyase: INP52_01215, INP52_07870.
  L-Serine => Dehydroalanine. L-Serine <=> Dehydroalanine + H2O (R00590, EC 4.3.1.17). Catalysed by L-serine dehydratase: sdaAA (INP52_06410).
  O-Phospho-L-serine <=> 3-Phosphonooxypyruvate. O-Phospho-L-serine + 2-Oxoglutarate <=> 3-Phosphonooxypyruvate + L-Glutamate (R04173, EC 2.6.1.52). Catalysed by phosphoserine aminotransferase: serC (INP52_04810).
  3-Phosphonooxypyruvate <=> 3-Phospho-D-glycerate. 3-Phospho-D-glycerate + NAD+ <=> 3-Phosphonooxypyruvate + NADH + H+ (R01513, EC 1.1.1.95). Catalysed by D-3-phosphoglycerate dehydrogenase / 2-oxoglutarate reductase: INP52_04805, INP52_08155.
  O-Phospho-L-serine => L-Cysteine. O-Phospho-L-serine + Hydrogen sulfide <=> L-Cysteine + Orthophosphate (R07274, EC 2.5.1.47). Catalysed by cysteine synthase: cysK.

## Modules complete in this genome
  Cysteine biosynthesis, serine => cysteine (M00021)
